Organism: Rattus norvegicus (translated from human by orthology)
Evidence: text mining, prediction, high-throughput screens or automatic expansion of pathway diagrams; not curated as such by hand

Text-mined or predicted regulation:
Tek acts on [this gene product] [REACH; PMID 30320932]
Esr1 regulates transcription of [this gene product] [HTRIdb, PAZAR, DoRothEA confidence D; PMID 18414489]
Nr5a1 (Steroidogenic factor 1) induces transcription of [this gene product] [ExTRI; PMID 1501272]
Transcription factors without a cited paper, each regulates transcription of [this gene product]: A0A8I5ZMQ8, Ets1, Foxa1, Gata3, Hnf4a, Mitf, Tfap2c, Tp53 [PAZAR, DoRothEA confidence D]; A6IXY6, Gata1 [ENCODE-proximal]; Lef1 [ReMap, DoRothEA confidence D]; Nrf1 [ENCODE-proximal, ReMap, DoRothEA confidence D]

Target: Srsf1
Identifier: A0A8I6GMR8